Organism: Microcystis aeruginosa NIES-843. Proteins placed by automatic annotation (unreviewed entries).

Sub-pathway: iminoaspartate from L-aspartate (oxidase route)
Step 1 of 1: L-aspartate oxidase (EC 1.4.3.16). Genes: nadB (MAE_36480, B0JNP0)
  L-aspartate + O2 = iminosuccinate + H2O2 [RHEA:25876]

Sub-pathway: nicotinate D-ribonucleotide from quinolinate
Step 1 of 1: nicotinate-nucleotide diphosphorylase (carboxylating) (EC 2.4.2.19). Genes: nadC (MAE_18550, B0JWJ7)
  nicotinate beta-D-ribonucleotide + CO2 + diphosphate = quinolinate + 5-phospho-alpha-D-ribose 1-diphosphate + 2 H(+) [RHEA:12733]

Sub-pathway: deamido-NAD(+) from nicotinate D-ribonucleotide
Step 1 of 1: nicotinate-nucleotide adenylyltransferase (EC 2.7.7.18). Genes: nadD (MAE_34940, B0JMN1)
  nicotinate beta-D-ribonucleotide + ATP + H(+) = deamido-NAD(+) + diphosphate [RHEA:22860]

Sub-pathway: NAD(+) from deamido-NAD(+) (L-Gln route)
Step 1 of 1: NAD(+) synthase (glutamine-hydrolyzing) (EC 6.3.5.1). Genes: nadE (MAE_34920, B0JMM9)
  deamido-NAD(+) + L-glutamine + ATP + H2O = L-glutamate + AMP + diphosphate + NAD(+) + H(+) [RHEA:24384]

Pathway: NAD(+) biosynthesis (cofactor biosynthesis) in Microcystis aeruginosa NIES-843.
